NAD+ biosynthetic pathways
Organism: Sus scrofa. WikiPathways WP3645.
This pathway was inferred from Homo sapiens pathway WP3645.gpml (WP3645_r137654) with a 95.0% conversion rate.
Classified as: classic metabolic pathway; nicotinamide adenine dinucleotide biosynthesis, the salvage pathway; nicotinamide adenine dinucleotide biosynthetic pathway

NAD+ biosynthetic pathways. NAD+ levels are maintained by three independent pathways. First, the Preiss-Handler pathway uses dietary nicotinic acid and the enzyme nicotinic acid phosphoribosyltransferase (NAPRT) to generate NAMN, which is then transformed into NAAD by NAMN transferase (NMNAT). Three forms of this enzyme (NMNAT1, -2, and -3) have distinct subcellular localizations. The process is completed by the transformation of NAAD into NAD+ by NAD+ synthase (NADS). Second, the de novo synthesis pathway of NAD from tryptophan occurs through the kinurenine pathway (5). The first step in this pathway is the rate-limiting conversion of tryptophan to N-formylkinurenine (N-formylkin) by either IDO or TDO. Formylkinurenine is transformed into L-kinurenine (L-kin), 3-hydroxykinurenine, and 3-hydroxyanthranilic acid (3-HAA) and finally to ACMS. This compound can spontaneously condense and rearrange into quinolinic acid, which is transformed into NAMN, at which point it converges with the Preiss-Handler pathway. ACMS can also be decarboxylated into AMS by ACMS decarboxylase (ACMSD), leading to its oxidation into acetyl-CoA via the TCA cycle. Third, the NAD+ salvage pathway recycles the nicotinamide generated as a by-product of the enzymatic activities of NAD+-consuming enzymes: sirtuins, PARPs, and the cADPR synthases (CD38 and CD157). Initially, NAMPT recycles nicotinamide into NMN, which is then converted into NAD+ via the different NMNATs.

Proteins on this pathway have targeted assays available via the CPTAC Assay Portal.

How the pathway is wired (the order is not curated; it follows the arrows of the diagram):
1. Diet leads to Tryptophan
2. Tryptophan leads to N-Formylkin (catalysed by IDO1, TDO2)
3. N-Formylkin leads to L-Kynurenine
4. L-Kynurenine leads to 3-HAA
5. 3-HAA leads to ACMS
6. ACMS leads to Quinolinic acid
7. ACMS is converted to AMS (catalysed by ACMSD; Rhea 16558)
8. Quinolinic acid leads to Nicotinic acid mononucleotide (catalysed by QPRT)
9. Nicotinic acid mononucleotide leads to Nicotinic acid adenine dinucleotide (catalysed by NMNAT1)
10. Nicotinic acid adenine dinucleotide leads to NAD (catalysed by NADSYN1)
11. NAD <-> NADH
12. NAD leads to (SIRT1, CD38, BST1, PARP1, SIRT2, PARP4, PARP2, TNKS, TNKS2, SIRT3, SIRT4, SIRT5, SIRT6, SIRT7)
13. (SIRT1, CD38, BST1, PARP1, SIRT2, PARP4, PARP2, TNKS, TNKS2, SIRT3, SIRT4, SIRT5, SIRT6, SIRT7) leads to Nicotinamide
14. Nicotinamide leads to Nicotinamide mononucleotide (catalysed by NAMPT)
15. Nicotinamide mononucleotide leads to NAD (catalysed by NMNAT1)
16. AMS leads to [TCA cycle]
17. Diet leads to Nicotinic acid
18. Nicotinic acid leads to Nicotinic acid mononucleotide (catalysed by NAPRT1)
19. Diet leads to Nicotinamide riboside
20. Nicotinamide riboside leads to Nicotinamide mononucleotide
21. Diet leads to Nicotinamide

Members (21): SIRT1, NADSYN1, QPRT, TDO2, IDO1, CD38, BST1, NMNAT1, ACMSD, NAMPT, PARP1, SIRT2, PARP4, PARP2, TNKS, TNKS2, SIRT3, SIRT4, SIRT5, SIRT6, SIRT7

Compounds: ACMS (HMDB0001330), Nicotinamide (HMDB0001406), Nicotinic acid (HMDB0001488), Tryptophan (HMDB0000929), L-Kynurenine (HMDB0000684), N-Formylkin (HMDB0001200), Nicotinic acid adenine dinucleotide (HMDB0001179), 3-HAA (HMDB0001476), Nicotinic acid mononucleotide (HMDB0001132), NADH (HMDB0001487), Nicotinamide mononucleotide (Chemspider 13553), Nicotinamide riboside (HMDB0000855), AMS (CHEBI:77634), Quinolinic acid (HMDB0000232), NAD (HMDB0000902)

Linked pathways: TCA cycle
Diagram labels: Preiss-Handler pathway; De novo biosynthesis pathway; Salvage pathway; NAD-consuming enzymes
References:
- Verdin E (2015) NAD+ in aging, metabolism, and neurodegeneration. Science. PMID 26785480
- Bogan KL et al. (2008) Nicotinic acid, nicotinamide, and nicotinamide riboside: a molecular evaluation of NAD+ precursor vitamins in human nutrition. Annu Rev Nutr. PMID 18429699